Organism: Tenebrionibacter intestinalis. Proteins placed by automatic annotation (unreviewed entries).

Member: 3-deoxy-manno-octulosonate-8-phosphatase (EC 3.1.3.45). Genes: kdsC (JJB97_08335, A0A8K0XWM7)
  3-deoxy-alpha-D-manno-2-octulosonate-8-phosphate + H2O = 3-deoxy-alpha-D-manno-oct-2-ulosonate + phosphate [RHEA:11500]
Member: 3-deoxy-8-phosphooctulonate synthase (EC 2.5.1.55). Genes: kdsA (JJB97_00780, A0A8K0UZS0)
  D-arabinose 5-phosphate + phosphoenolpyruvate + H2O = 3-deoxy-alpha-D-manno-2-octulosonate-8-phosphate + phosphate [RHEA:14053]
Member: Kdo2-lipid IVA acyltransferase (EC 2.3.1.241). Genes: lpxL (JJB97_13650, A0A8K0V3W8)
  an alpha-Kdo-(2->4)-alpha-Kdo-(2->6)-lipid IVA + a fatty acyl-[ACP] = an alpha-Kdo-(2->4)-alpha-Kdo-(2->6)-(acyl)-lipid IVA + holo-[ACP] [RHEA:69396]
Member: acyl-Kdo2-lipid IVA acyltransferase (EC 2.3.1.243). Genes: lpxM (JJB97_00310, A0A8K0UZQ0)
  an alpha-Kdo-(2->4)-alpha-Kdo-(2->6)-(acyl)-lipid IVA + a fatty acyl-[ACP] = an alpha-Kdo-(2->4)-alpha-Kdo-(2->6)-lipid A + holo-[ACP] [RHEA:69400]
Member: Kdo2-lipid IVA palmitoleoyltransferase (EC 2.3.1.242). Genes: lpxP (JJB97_05110, A0A8K0XW53)
  an alpha-Kdo-(2->4)-alpha-Kdo-(2->6)-lipid IVA + a fatty acyl-[ACP] = an acyl-alpha-Kdo-(2->4)-alpha-Kdo-(2->6)-lipid IVA + holo-[ACP] [RHEA:74287]
Member: Kdo2-lipid A phosphotransferase (EC 2.7.4.29). Genes: lpxT (JJB97_02090, A0A8K0V024)
  an alpha-Kdo-(2->4)-alpha-Kdo-(2->6)-lipid A + di-trans,octa-cis-undecaprenyl diphosphate = an alpha-D-Kdo-(2->4)-alpha-D-Kdo-(2->6)-lipid A 1-diphosphate + di-trans,octa-cis-undecaprenyl phosphate [RHEA:74291]

Pathway: lipopolysaccharide biosynthesis (bacterial outer membrane biogenesis) in Tenebrionibacter intestinalis.
